Chromatin organisation > nucleosome remodeling > SWR1 chromatin remodeling complex > helicase component RVB
Oryza sativa Kitaake, MapMan bin assignment (PLAZA 5.0)

Identifier: 12.4.4.5
Parent bin: Chromatin organisation > nucleosome remodeling > SWR1 chromatin remodeling complex

Genes assigned to this bin (3):
- OsKitaake01g392400
- OsKitaake06g061000
- OsKitaake07g051700
